A KEGG organism pathway
Organism: Microvirga ossetica (Prokaryotes > Bacteria > Alphaproteobacteria > Microvirga)
Derived from the reference map by orthology, which does not show that the pathway is active here.

[Reaction sequence 1]
1) Propanoyl-CoA => (S)-Methylmalonyl-CoA. ATP + Propanoyl-CoA + HCO3- <=> ADP + Orthophosphate + (S)-Methylmalonyl-CoA (R01859, EC 6.4.1.3). Catalysed by propionyl-CoA carboxylase alpha subunit: BB934_21145; propionyl-CoA carboxylase beta subunit: BB934_21110.
2) (S)-Methylmalonyl-CoA <=> (R)-Methylmalonyl-CoA. (R)-Methylmalonyl-CoA <=> (S)-Methylmalonyl-CoA (R02765, EC 5.1.99.1). Catalysed by methylmalonyl-CoA/ethylmalonyl-CoA epimerase: BB934_27105.
3) (R)-Methylmalonyl-CoA <=> Succinyl-CoA (R00833, EC 5.4.99.2). Catalysed by methylmalonyl-CoA mutase: BB934_04870, BB934_04880.

[Reaction sequence 2 (genes listed for only part of it)]
1) L-Leucine <=> 4-Methyl-2-oxopentanoate. L-Leucine + 2-Oxoglutarate <=> 4-Methyl-2-oxopentanoate + L-Glutamate (R01090, EC 2.6.1.42). Catalysed by branched-chain amino acid aminotransferase: BB934_18320, BB934_04800.
2) 4-Methyl-2-oxopentanoate + Enzyme N6-(lipoyl)lysine => [Dihydrolipoyllysine-residue (2-methylpropanoyl)transferase] S-(3-methylbutanoyl)dihydrolipoyllysine. 4-Methyl-2-oxopentanoate + Thiamin diphosphate <=> 3-Methyl-1-hydroxybutyl-ThPP + CO2 (R07601, EC 1.2.4.4). Catalysed by 2-oxoisovalerate dehydrogenase E1 component subunit alpha: BB934_16030; 2-oxoisovalerate dehydrogenase E1 component subunit beta: BB934_16035; 2-oxoisovalerate dehydrogenase E1 component: BB934_16710. Then: 3-Methyl-1-hydroxybutyl-ThPP + Enzyme N6-(lipoyl)lysine <=> [Dihydrolipoyllysine-residue (2-methylpropanoyl)transferase] S-(3-methylbutanoyl)dihydrolipoyllysine + Thiamin diphosphate (R07602, EC 1.2.4.4). Catalysed by 2-oxoisovalerate dehydrogenase E1 component subunit alpha: BB934_16030; 2-oxoisovalerate dehydrogenase E1 component subunit beta: BB934_16035; 2-oxoisovalerate dehydrogenase E1 component: BB934_16710.
3) [Dihydrolipoyllysine-residue (2-methylpropanoyl)transferase] S-(3-methylbutanoyl)dihydrolipoyllysine => 3-Methylbutanoyl-CoA + Enzyme N6-(dihydrolipoyl)lysine. 3-Methylbutanoyl-CoA + Enzyme N6-(dihydrolipoyl)lysine <=> CoA + [Dihydrolipoyllysine-residue (2-methylpropanoyl)transferase] S-(3-methylbutanoyl)dihydrolipoyllysine (R04097, EC 2.3.1.168). Catalysed by 2-oxoisovalerate dehydrogenase E2 component (dihydrolipoyl transacylase): BB934_16040.
4) Enzyme N6-(dihydrolipoyl)lysine => Enzyme N6-(lipoyl)lysine. Enzyme N6-(dihydrolipoyl)lysine + NAD+ <=> Enzyme N6-(lipoyl)lysine + NADH + H+ (R07618, EC 1.8.1.4). Catalysed by dihydrolipoyl dehydrogenase: BB934_27355, BB934_16045, BB934_33620, BB934_14075.
5) From the product of step 3: 3-Methylbutanoyl-CoA => 3-Methylcrotonyl-CoA. 3-Methylbutanoyl-CoA + FAD <=> 3-Methylcrotonyl-CoA + FADH2 (R04095, EC 1.3.8.4, 1.3.8.7). Catalysed by acyl-CoA dehydrogenase: BB934_20045, BB934_22850, BB934_00625, BB934_23680; isovaleryl-CoA dehydrogenase: BB934_21200.
6) 3-Methylcrotonyl-CoA => 3-Methylglutaconyl-CoA. ATP + 3-Methylcrotonyl-CoA + HCO3- <=> ADP + Orthophosphate + 3-Methylglutaconyl-CoA (R04138, EC 6.4.1.4). Catalysed by 3-methylcrotonyl-CoA carboxylase alpha subunit: BB934_25505; 3-methylcrotonyl-CoA carboxylase beta subunit: BB934_21230.
7) 3-Methylglutaconyl-CoA <=> (S)-3-Hydroxy-3-methylglutaryl-CoA. Reaction R02085. No gene is listed for this step.
8) (S)-3-Hydroxy-3-methylglutaryl-CoA => Acetoacetate. Reaction R01360. No gene is listed for this step.

[Further reactions]
* 3-Methyl-2-oxobutanoic acid + Thiamin diphosphate => 2-Methyl-1-hydroxypropyl-ThPP. 3-Methyl-2-oxobutanoic acid + Thiamin diphosphate <=> 2-Methyl-1-hydroxypropyl-ThPP + CO2 (R07599, EC 1.2.4.4). Catalysed by 2-oxoisovalerate dehydrogenase E1 component subunit alpha: BB934_16030; 2-oxoisovalerate dehydrogenase E1 component subunit beta: BB934_16035; 2-oxoisovalerate dehydrogenase E1 component: BB934_16710.
* 2-Methyl-1-hydroxypropyl-ThPP + Enzyme N6-(lipoyl)lysine <=> [Dihydrolipoyllysine-residue (2-methylpropanoyl)transferase] S-(2-methylpropanoyl)dihydrolipoyllysine + Thiamin diphosphate (R07600, EC 1.2.4.4). Catalysed by 2-oxoisovalerate dehydrogenase E1 component subunit alpha: BB934_16030; 2-oxoisovalerate dehydrogenase E1 component subunit beta: BB934_16035; 2-oxoisovalerate dehydrogenase E1 component: BB934_16710.
* (S)-3-Methyl-2-oxopentanoic acid + Thiamin diphosphate => 2-Methyl-1-hydroxybutyl-ThPP. (S)-3-Methyl-2-oxopentanoic acid + Thiamin diphosphate <=> 2-Methyl-1-hydroxybutyl-ThPP + CO2 (R07603, EC 1.2.4.4). Catalysed by 2-oxoisovalerate dehydrogenase E1 component subunit alpha: BB934_16030; 2-oxoisovalerate dehydrogenase E1 component subunit beta: BB934_16035; 2-oxoisovalerate dehydrogenase E1 component: BB934_16710.
* Enzyme N6-(lipoyl)lysine + 2-Methyl-1-hydroxybutyl-ThPP => [Dihydrolipoyllysine-residue (2-methylpropanoyl)transferase] S-(2-methylbutanoyl)dihydrolipoyllysine + Thiamin diphosphate. 2-Methyl-1-hydroxybutyl-ThPP + Enzyme N6-(lipoyl)lysine <=> [Dihydrolipoyllysine-residue (2-methylpropanoyl)transferase] S-(2-methylbutanoyl)dihydrolipoyllysine + Thiamin diphosphate (R07604, EC 1.2.4.4). Catalysed by 2-oxoisovalerate dehydrogenase E1 component subunit alpha: BB934_16030; 2-oxoisovalerate dehydrogenase E1 component subunit beta: BB934_16035; 2-oxoisovalerate dehydrogenase E1 component: BB934_16710.
* [Dihydrolipoyllysine-residue (2-methylpropanoyl)transferase] S-(2-methylbutanoyl)dihydrolipoyllysine => (S)-2-Methylbutanoyl-CoA + Enzyme N6-(dihydrolipoyl)lysine. (S)-2-Methylbutanoyl-CoA + Enzyme N6-(dihydrolipoyl)lysine <=> CoA + [Dihydrolipoyllysine-residue (2-methylpropanoyl)transferase] S-(2-methylbutanoyl)dihydrolipoyllysine (R03174, EC 2.3.1.168). Catalysed by 2-oxoisovalerate dehydrogenase E2 component (dihydrolipoyl transacylase): BB934_16040.
* (S)-2-Methylbutanoyl-CoA => 2-Methylbut-2-enoyl-CoA. (S)-2-Methylbutanoyl-CoA + Acceptor <=> 2-Methylbut-2-enoyl-CoA + Reduced acceptor (R03172, EC 1.3.8.7). Catalysed by acyl-CoA dehydrogenase: BB934_20045, BB934_22850, BB934_00625, BB934_23680.
* 2-Methylbut-2-enoyl-CoA => (2S,3S)-3-Hydroxy-2-methylbutanoyl-CoA. (2S,3S)-3-Hydroxy-2-methylbutanoyl-CoA <=> 2-Methylbut-2-enoyl-CoA + H2O (R04204, EC 4.2.1.17). Catalysed by enoyl-CoA hydratase: BB934_11470; 3-hydroxyacyl-CoA dehydrogenase / enoyl-CoA hydratase / 3-hydroxybutyryl-CoA epimerase: BB934_07640.
* (2S,3S)-3-Hydroxy-2-methylbutanoyl-CoA <=> 2-Methylacetoacetyl-CoA. (2S,3S)-3-Hydroxy-2-methylbutanoyl-CoA + NAD+ <=> 2-Methylacetoacetyl-CoA + NADH + H+ (R04203, EC 1.1.1.35). Catalysed by 3-hydroxyacyl-CoA dehydrogenase / enoyl-CoA hydratase / 3-hydroxybutyryl-CoA epimerase: BB934_07640.
* 2-Methylacetoacetyl-CoA => Propanoyl-CoA + Acetyl-CoA. Propanoyl-CoA + Acetyl-CoA <=> CoA + 2-Methylacetoacetyl-CoA (R00927, EC 2.3.1.16). Catalysed by acetyl-CoA acyltransferase: BB934_36935.
* Acetyl-CoA <=> Acetoacetyl-CoA. 2 Acetyl-CoA <=> CoA + Acetoacetyl-CoA (R00238, EC 2.3.1.16, 2.3.1.9). Catalysed by acetyl-CoA C-acetyltransferase: BB934_23700, BB934_36830, BB934_07645, BB934_33595, BB934_14880, BB934_33000, BB934_31455, BB934_14245; acetyl-CoA acyltransferase: BB934_36935.
* [Dihydrolipoyllysine-residue (2-methylpropanoyl)transferase] S-(2-methylpropanoyl)dihydrolipoyllysine => 2-Methylpropanoyl-CoA + Enzyme N6-(dihydrolipoyl)lysine. 2-Methylpropanoyl-CoA + Enzyme N6-(dihydrolipoyl)lysine <=> CoA + [Dihydrolipoyllysine-residue (2-methylpropanoyl)transferase] S-(2-methylpropanoyl)dihydrolipoyllysine (R02662, EC 2.3.1.168). Catalysed by 2-oxoisovalerate dehydrogenase E2 component (dihydrolipoyl transacylase): BB934_16040.
* 2-Methylpropanoyl-CoA => 2-Methylprop-2-enoyl-CoA. 2-Methylpropanoyl-CoA + Acceptor <=> 2-Methylprop-2-enoyl-CoA + Reduced acceptor (R02661, EC 1.3.8.7). Catalysed by acyl-CoA dehydrogenase: BB934_20045, BB934_22850, BB934_00625, BB934_23680.
* 2-Methylprop-2-enoyl-CoA => (S)-3-Hydroxyisobutyryl-CoA. 2-Methylprop-2-enoyl-CoA + H2O <=> (S)-3-Hydroxyisobutyryl-CoA (R04224, EC 4.2.1.17). Catalysed by enoyl-CoA hydratase: BB934_11470; 3-hydroxyacyl-CoA dehydrogenase / enoyl-CoA hydratase / 3-hydroxybutyryl-CoA epimerase: BB934_07640.
* (S)-3-Hydroxyisobutyrate <=> (S)-Methylmalonate semialdehyde. (S)-3-Hydroxyisobutyrate + NAD+ <=> (S)-Methylmalonate semialdehyde + NADH + H+ (R05066, EC 1.1.1.31). Catalysed by 3-hydroxyisobutyrate dehydrogenase: BB934_10730, BB934_04220.
* (S)-Methylmalonate semialdehyde => Methylmalonate. (S)-Methylmalonate semialdehyde + NAD+ + H2O <=> Methylmalonate + NADH + H+ (R03869, EC 1.2.1.3). Catalysed by aldehyde dehydrogenase (NAD+): BB934_23695, BB934_41980, BB934_36160, BB934_22530.
* Methylmalonate => (R)-Methylmalonyl-CoA. Methylmalonate + CoA + ATP <=> (R)-Methylmalonyl-CoA + AMP + Diphosphate (R03383, EC 6.2.1.-). Catalysed by malonyl-CoA/methylmalonyl-CoA synthetase: BB934_44750.
* 3-Methylcrotonyl-CoA <=> 3-Hydroxyisovaleryl-CoA. 3-Hydroxyisovaleryl-CoA <=> 3-Methylcrotonyl-CoA + H2O (R04137, EC 4.2.1.17). Catalysed by enoyl-CoA hydratase: BB934_11470; 3-hydroxyacyl-CoA dehydrogenase / enoyl-CoA hydratase / 3-hydroxybutyryl-CoA epimerase: BB934_07640.
* Acetoacetate <=> Acetoacetyl-CoA. Succinyl-CoA + Acetoacetate <=> Succinate + Acetoacetyl-CoA (R00410, EC 2.8.3.5). Catalysed by 3-oxoacid CoA-transferase subunit A: BB934_22830, BB934_02180, BB934_22180; 3-oxoacid CoA-transferase subunit B: BB934_22835, BB934_02175, BB934_22185.
* L-Valine <=> 3-Methyl-2-oxobutanoic acid. L-Valine + 2-Oxoglutarate <=> 3-Methyl-2-oxobutanoic acid + L-Glutamate (R01214, EC 2.6.1.42). Catalysed by branched-chain amino acid aminotransferase: BB934_18320, BB934_04800.
* 2-Methyl-3-oxopropanoate => Propanoyl-CoA. 2-Methyl-3-oxopropanoate + CoA + NAD+ <=> Propanoyl-CoA + CO2 + NADH + H+ (R00922, EC 1.2.1.27). Catalysed by malonate-semialdehyde dehydrogenase (acetylating) / methylmalonate-semialdehyde dehydrogenase: BB934_10705.
* L-Isoleucine <=> (S)-3-Methyl-2-oxopentanoic acid. L-Isoleucine + 2-Oxoglutarate <=> (S)-3-Methyl-2-oxopentanoic acid + L-Glutamate (R02199, EC 2.6.1.42). Catalysed by branched-chain amino acid aminotransferase: BB934_18320, BB934_04800.
* L-3-Aminoisobutanoate <=> (S)-Methylmalonate semialdehyde. L-Alanine + (S)-Methylmalonate semialdehyde <=> Pyruvate + L-3-Aminoisobutanoate (R04187, EC 2.6.1.18). Catalysed by beta-alanine--pyruvate transaminase: BB934_06740.

The pathway described above: Valine, leucine and isoleucine degradation - Microvirga ossetica
KEGG pathway moc00280
Class: Metabolism > Amino acid metabolism

[Modules complete in this genome]
* Propanoyl-CoA metabolism, propanoyl-CoA => succinyl-CoA (M00741)
